Atrazine degradation - Agrobacterium rubi
KEGG pathway arui00791
Organism: Agrobacterium rubi (Prokaryotes > Bacteria > Alphaproteobacteria > Agrobacterium)
Projected from a reference pathway through KEGG orthologs, so not all of it need apply to this organism.
Class: Metabolism > Xenobiotics biodegradation and metabolism

[Reactions]
  Urea => CO2. Urea + H2O <=> CO2 + 2 Ammonia (R00131, EC 3.5.1.5). Catalysed by urease subunit alpha: ureC (G6M88_04430); urease subunit beta: G6M88_04440; urease subunit gamma: G6M88_04450.
  Urea-1-carboxylate => CO2. Urea-1-carboxylate + H2O <=> 2 CO2 + 2 Ammonia (R00005, EC 3.5.1.54). Catalysed by allophanate hydrolase: atzF (G6M88_16005).
  Urea => HCO3-. Urea + 2 H2O <=> HCO3- + 2 Ammonia (R13420, EC 3.5.1.5). Catalysed by urease subunit alpha: ureC; urease subunit beta: G6M88_04440; urease subunit gamma: G6M88_04450.
  Cyanuric acid => 1-Carboxybiuret. Cyanuric acid + H2O <=> 1-Carboxybiuret (R12332, EC 3.5.2.15). Catalysed by cyanuric acid amidohydrolase: G6M88_15985.
  Biuret => Urea-1-carboxylate. Biuret + H2O <=> Urea-1-carboxylate + Ammonia (R05563, EC 3.5.1.84). Catalysed by biuret amidohydrolase: G6M88_15980.
  Triuret + H2O <=> 1-Carboxybiuret + Ammonia (R13636, EC 3.5.2.-). Catalysed by triuret hydrolase: G6M88_15995.
